Organism: Brucella canis ATCC 23365. Proteins placed by automatic annotation (unreviewed entries).

Member: aldose 1-epimerase (EC 5.1.3.3). Genes: BCAN_A0870 (A9MAN2)
  alpha-D-glucose = beta-D-glucose [RHEA:10264]

Pathway: hexose metabolism (carbohydrate metabolism) in Brucella canis ATCC 23365.
